GDP-alpha-D-mannose biosynthesis in Pseudomonas panipatensis

Class: Nucleotide-sugar biosynthesis. Proteins placed by automatic annotation (unreviewed entries).

Sub-pathway: GDP-alpha-D-mannose from alpha-D-mannose 1-phosphate (GTP route)
Step 1 of 1: mannose-1-phosphate guanylyltransferase (EC 2.7.7.13); mannose-6-phosphate isomerase (EC 5.3.1.8). Genes: SAMN05216272_101537 (A0A1G8CDX5), SAMN05216272_112100 (A0A1G8LUI0)
  alpha-D-mannose 1-phosphate + GTP + H(+) = GDP-alpha-D-mannose + diphosphate [RHEA:15229]
  D-mannose 6-phosphate = D-fructose 6-phosphate [RHEA:12356]
